Transport in Lentzea kentuckyensis NRRL B 24416
Subsystem of EMBL GEMs Lentzea kentuckyensis NRRL B 24416, a genome-scale metabolic model of Lentzea kentuckyensis NRRL B 24416. It holds 99 reactions and 110 genes.
The model file names no subsystems; reactions are grouped by the subsystem or pathway that their identifiers have in BiGG, VMH, KEGG or MetaCyc, so a group may be only a fragment of its pathway.

1. 2  hydroxymethyl phenol transport inout via proton symport
   H+ [extracellular space] + 2 Hydroxymethyl phenol [extracellular space] <=> H+ [cytosol] + 2 Hydroxymethyl phenol [cytosol]

2. 2 Phosphoglycolate transport inout via proton symport
   H+ [extracellular space] + 2-Phosphoglycolate [extracellular space] <=> 2-Phosphoglycolate [cytosol] + H+ [cytosol]

3. 3  AMP transport inout via proton symport
   3'-AMP [extracellular space] + H+ [extracellular space] <=> H+ [cytosol] + 3'-AMP [cytosol]

4. 3  CMP transport in via proton symport
   3'-cmp [extracellular space] + H+ [extracellular space] <=> H+ [cytosol] + 3'-cmp [cytosol]

5. Guanosine 3  phsophate transport inout via proton symport
   3'-GMP [extracellular space] + H+ [extracellular space] <=> H+ [cytosol] + 3'-GMP [cytosol]

6. 3  UMP transport in via proton symport
   3'-UMP [extracellular space] + H+ [extracellular space] <=> H+ [cytosol] + 3'-UMP [cytosol]

7. L arabinitol transport via passive diffusion
   L Arabinitol [extracellular space] <=> L Arabinitol [cytosol]

8. ACYSBMNt
   Acetyl-cystine-bimane [cytosol] <=> Acetyl-cystine-bimane [extracellular space]

9. Agmatine/putrescine antiporter (periplasm)
   Putrescine [cytosol] + Agmatine [periplasm] <=> Agmatine [cytosol] + Putrescine [periplasm]
   Genes: WP_086662466.1

10. L-arabinose transport via ABC system, EC 3.6.3.17
   ATP [cytosol] + H2O [cytosol] + L-Arabinose [extracellular space] => ADP [cytosol] + L-Arabinose [cytosol] + H+ [cytosol] + Phosphate [cytosol]
   Genes: WP_086664558.1 or (WP_086664652.1 and WP_086668007.1 and WP_086668264.1)

11. L-arabinose transport via proton symport
   L-Arabinose [extracellular space] + H+ [extracellular space] <=> L-Arabinose [cytosol] + H+ [cytosol]
   Genes: WP_086664808.1

12. Arbutin transport via PEPPyr PTS
   Phosphoenolpyruvate [cytosol] + Arbutin [extracellular space] => Arbutin 6-phosphate [cytosol] + Pyruvate [cytosol]

13. L asparagine reversible transport via proton symport
   L-Asparagine [extracellular space] + H+ [extracellular space] <=> L-Asparagine [cytosol] + H+ [cytosol]
   Genes: WP_086667812.1

14. Beta Alanine transport in via proton symport
   Beta-Alanine [extracellular space] + H+ [extracellular space] => Beta-Alanine [cytosol] + H+ [cytosol]
   Genes: WP_086668706.1

15. BMNt
   Bimane [cytosol] <=> Bimane [extracellular space]

16. Butanesulfonate transport via ABC system
   ATP [cytosol] + H2O [cytosol] + Butanesulfonate [extracellular space] => ADP [cytosol] + H+ [cytosol] + Phosphate [cytosol] + Butanesulfonate [cytosol]
   Genes: WP_086663269.1 and WP_086668913.1 and WP_086668920.1

17. Calcium efflux  via ABC system, EC 3.6.3, 3.6.3.8
   ATP [cytosol] + Calcium [cytosol] + H2O [cytosol] => ADP [cytosol] + H+ [cytosol] + Phosphate [cytosol] + Calcium [extracellular space]
   Genes: WP_086664276.1

18. Calcium transport inout via proton antiporter
   Calcium [cytosol] + H+ [extracellular space] <=> H+ [cytosol] + Calcium [extracellular space]
   Genes: WP_086666224.1

19. Cadmium transport out via ABC system, EC 3.6.3.46
   ATP [cytosol] + Cadmium [cytosol] + H2O [cytosol] => ADP [cytosol] + H+ [cytosol] + Phosphate [cytosol] + Cadmium [extracellular space]
   Genes: WP_086667097.1

20. Choline transport via ABC system
   ATP [cytosol] + H2O [cytosol] + Choline [extracellular space] => ADP [cytosol] + Choline [cytosol] + H+ [cytosol] + Phosphate [cytosol]
   Genes: WP_086660788.1 and WP_086660789.1 and WP_086660790.1 and WP_086660979.1

21. Chloride transport via proton antiport (2:1) (periplasm)
   H+ [cytosol] + 2 Chloride [extracellular space] <=> 2 Chloride [cytosol] + H+ [extracellular space]

22. Cobalt (Co+2) transport via diffusion (extracellular to cytoplasm)
   Co2+ [cytosol] <=> Co2+ [extracellular space]
   Genes: WP_086663135.1

23. Cytosine transport in via proton symport
   Cytosine [extracellular space] + H+ [extracellular space] => Cytosine [cytosol] + H+ [cytosol]
   Genes: WP_086667892.1

24. Dipeptide transport via ABC system  cgly
   ATP [cytosol] + H2O [cytosol] + Cys-Gly [extracellular space] => ADP [cytosol] + Cys-Gly [cytosol] + H+ [cytosol] + Phosphate [cytosol]
   Genes: WP_086661670.1 and WP_086662193.1 and WP_086662195.1 and WP_086662875.1

25. Ethanesulfonate transport via ABC system
   ATP [cytosol] + H2O [cytosol] + Ethanesulfonate [extracellular space] => ADP [cytosol] + H+ [cytosol] + Phosphate [cytosol] + Ethanesulfonate [cytosol]
   Genes: WP_086663269.1 and WP_086668913.1 and WP_086668920.1

26. Iron (II) transport via ABC system
   ATP [cytosol] + H2O [cytosol] + Fe2+ [extracellular space] => ADP [cytosol] + Fe2+ [cytosol] + H+ [cytosol] + Phosphate [cytosol]
   Genes: WP_086666101.1 and WP_086666170.1

27. Iron (III) transport via ABC system, EC 3.6.3.30
   ATP [cytosol] + H2O [cytosol] + Fe3+ [extracellular space] => ADP [cytosol] + Fe3+ [cytosol] + H+ [cytosol] + Phosphate [cytosol]
   Genes: WP_086666101.1 and WP_086666170.1

28. Ferric iron uptake, plasma membrane
   Fe3+ [extracellular space] => Fe3+ [cytosol]
   Genes: WP_086668854.1 and WP_086668855.1 and WP_086668857.1

29. Iron  III  dicitrate transport via ABC system
   ATP [cytosol] + H2O [cytosol] + 2 Citrate [extracellular space] + Fe3+ [extracellular space] => ADP [cytosol] + 2 Citrate [cytosol] + Fe3+ [cytosol] + H+ [cytosol] + Phosphate [cytosol]
   Genes: WP_086662492.1 and WP_086662696.1 and WP_086662697.1

30. Fumarate reversible transport via symport
   Fumarate [extracellular space] + H+ [extracellular space] <=> Fumarate [cytosol] + H+ [cytosol]
   Genes: WP_086666710.1

31. D-galactose transport via ABC system, EC 3.6.3.17
   ATP [cytosol] + H2O [cytosol] + D-Galactose [extracellular space] => ADP [cytosol] + D-Galactose [cytosol] + H+ [cytosol] + Phosphate [cytosol]
   Genes: WP_086662504.1 and WP_086662596.1 and WP_086662705.1

32. D galactose transport in via proton symport
   D-Galactose [extracellular space] + H+ [extracellular space] => D-Galactose [cytosol] + H+ [cytosol]
   Genes: WP_086664808.1

33. D-glucose transport via ABC system, EC 3.6.3.17
   ATP [cytosol] + H2O [cytosol] + D-Glucose [extracellular space] => ADP [cytosol] + D-Glucose [cytosol] + H+ [cytosol] + Phosphate [cytosol]
   Genes: (WP_086662504.1 and WP_086662596.1 and WP_086662705.1) or (WP_086663059.1 and WP_086663060.1 and WP_086663061.1)

34. D gluconate transport via proton symport
   H+ [extracellular space] + D Gluconate [extracellular space] => H+ [cytosol] + D Gluconate [cytosol]

35. D-gluconate transport via proton symport, reversible
   D-Gluconate [extracellular space] + H+ [extracellular space] <=> D-Gluconate [cytosol] + H+ [cytosol]
   Genes: WP_086663978.1

36. L-glutamine transport via ABC system, EC 3.6.3.21
   ATP [cytosol] + H2O [cytosol] + L-Glutamine [extracellular space] => ADP [cytosol] + L-Glutamine [cytosol] + H+ [cytosol] + Phosphate [cytosol]
   Genes: WP_086664317.1 and WP_086665103.1 and WP_086666485.1 and WP_086666521.1

37. L-glutamate transport via ABC system, EC 3.6.3.21
   ATP [cytosol] + H2O [cytosol] + L-Glutamate [extracellular space] => ADP [cytosol] + L-Glutamate [cytosol] + H+ [cytosol] + Phosphate [cytosol]
   Genes: WP_086661412.1 and WP_086661413.1

38. L glutamate transport via proton symport  reversible
   L-Glutamate [extracellular space] + H+ [extracellular space] <=> L-Glutamate [cytosol] + H+ [cytosol]
   Genes: WP_086660907.1

39. Glucan transport via ATP transporter
   ATP [cytosol] + H2O [cytosol] + Beta-1,3/1,4-glucan (Barley, n=6, Glc beta1->3,4 Glc) [extracellular space] => ADP [cytosol] + H+ [cytosol] + Phosphate [cytosol] + Beta-1,3/1,4-glucan (Barley, n=6, Glc beta1->3,4 Glc) [cytosol]

40. Glucan transport via ATP transporter
   ATP [cytosol] + H2O [cytosol] + Beta-1,3/1,4-glucan (Barley, n=4, Glc beta1->3,4 Glc) [extracellular space] => ADP [cytosol] + H+ [cytosol] + Phosphate [cytosol] + Beta-1,3/1,4-glucan (Barley, n=4, Glc beta1->3,4 Glc) [cytosol]

41. Na+/glutamate symport
   L-Glutamate [extracellular space] + Sodium [extracellular space] => L-Glutamate [cytosol] + Sodium [cytosol]
   Genes: WP_086660907.1

42. Glycine betaine transport via ABC system
   ATP [cytosol] + H2O [cytosol] + Glycine betaine [extracellular space] => ADP [cytosol] + Glycine betaine [cytosol] + H+ [cytosol] + Phosphate [cytosol]
   Genes: (WP_086661621.1 and WP_086661622.1 and WP_086661623.1) or (WP_086660788.1 and WP_086660789.1 and WP_086660790.1 and WP_086660979.1)

43. Glycine betaine transport via proton symport, reversible
   Glycine betaine [extracellular space] + H+ [extracellular space] <=> Glycine betaine [cytosol] + H+ [cytosol]
   Genes: WP_086661974.1 or WP_086664896.1

44. Sn-Glycerol 3-phosphate transport via ABC system, EC 3.6.3.20
   ATP [cytosol] + H2O [cytosol] + Glycerol 3-phosphate [extracellular space] => ADP [cytosol] + Glycerol 3-phosphate [cytosol] + H+ [cytosol] + Phosphate [cytosol]
   Genes: (WP_086662535.1 and WP_086664090.1 and WP_086666852.1) or (WP_086661629.1 and WP_086662506.1 and WP_086668006.1 and WP_086668936.1) or (WP_086661630.1 and WP_086662506.1 and WP_086667484.1 and WP_086668935.1)

45. Glycerol transport via uniport (facilitated diffusion)
   Glycerol [extracellular space] => Glycerol [cytosol]
   Genes: WP_086669063.1

46. Hexadecanoate transport via proton symport
   H+ [periplasm] + Hexadecanoate (n-C16:0) [periplasm] => H+ [cytosol] + Hexadecanoate (n-C16:0) [cytosol]
   Genes: WP_086661963.1

47. Hexanesulfonate transport via ABC system
   ATP [cytosol] + H2O [cytosol] + Hexanesulfonate [extracellular space] => ADP [cytosol] + H+ [cytosol] + Phosphate [cytosol] + Hexanesulfonate [cytosol]
   Genes: WP_086663269.1 and WP_086668913.1 and WP_086668920.1

48. Mercury transport
   Hg2+ [extracellular space] <=> Hg2+ [cytosol]
   Genes: WP_086665478.1

49. L histidine reversible transport via proton symport
   H+ [extracellular space] + L-Histidine [extracellular space] <=> H+ [cytosol] + L-Histidine [cytosol]
   Genes: WP_086662691.1

50. Ydroxyphenylacetate transport in via proton symporter
   H+ [extracellular space] + 4-Hydroxyphenylacetate [extracellular space] <=> H+ [cytosol] + 4-Hydroxyphenylacetate [cytosol]
   Genes: WP_086666948.1

51. Hydroquinone transport inout via proton symport
   H+ [extracellular space] + Hydroquinone [extracellular space] <=> H+ [cytosol] + Hydroquinone [cytosol]

52. Inositol transport in via proton symport
   H+ [extracellular space] + Myo-Inositol [extracellular space] <=> H+ [cytosol] + Myo-Inositol [cytosol]

53. Isethionate transport via ABC system
   ATP [cytosol] + H2O [cytosol] + Isethionate [extracellular space] => ADP [cytosol] + H+ [cytosol] + Phosphate [cytosol] + Isethionate [cytosol]
   Genes: WP_086663269.1 and WP_086668913.1 and WP_086668920.1

54. Lactose transport via ABC system (import)
   ATP [cytosol] + H2O [cytosol] + Lactose [extracellular space] => ADP [cytosol] + H+ [cytosol] + Lactose [cytosol] + Phosphate [cytosol]
   Genes: (WP_086664691.1 and WP_086664692.1 and WP_086664696.1) or (WP_086666219.1 and WP_086666226.1 and WP_086668006.1)

55. Laminoribiose transport via ABC-transporter
   ATP [cytosol] + H2O [cytosol] + Laminaribiose [extracellular space] => ADP [cytosol] + H+ [cytosol] + Phosphate [cytosol] + Laminaribiose [cytosol]
   Genes: WP_086662504.1 and WP_086662596.1 and WP_086662705.1

56. L lysine transport out via proton antiport reversible
   L-Lysine [cytosol] + H+ [extracellular space] => H+ [cytosol] + L-Lysine [extracellular space]
   Genes: WP_086664354.1

57. L malate reversible transport via proton symport
   H+ [extracellular space] + L-Malate [extracellular space] <=> H+ [cytosol] + L-Malate [cytosol]
   Genes: WP_086666710.1

58. Maltose transport via ABC system, EC 3.6.3.19
   ATP [cytosol] + H2O [cytosol] + Maltose [extracellular space] => ADP [cytosol] + H+ [cytosol] + Maltose [cytosol] + Phosphate [cytosol]
   Genes: (WP_086662504.1 and WP_086662596.1 and WP_086662705.1) or (WP_086663059.1 and WP_086663060.1 and WP_086663061.1)

59. MALTHPabc
   ATP [cytosol] + H2O [cytosol] + Maltoheptaose [extracellular space] => ADP [cytosol] + H+ [cytosol] + Maltoheptaose [cytosol] + Phosphate [cytosol]
   Genes: WP_086663059.1 and WP_086663060.1 and WP_086663061.1

60. Maltose transport via PEP:Pyr PTS
   Phosphoenolpyruvate [cytosol] + Maltose [extracellular space] => Maltose 6'-phosphate [cytosol] + Pyruvate [cytosol]

61. Maltotriose transport via ABC system, EC 3.6.3
   ATP [cytosol] + H2O [cytosol] + Maltotriose [extracellular space] => ADP [cytosol] + H+ [cytosol] + Maltotriose [cytosol] + Phosphate [cytosol]
   Genes: WP_086662504.1 and WP_086662596.1 and WP_086662705.1

62. Mannobiose transport via ABC transporter
   ATP [cytosol] + H2O [cytosol] + Mannobiose (beta-1,4) [extracellular space] => ADP [cytosol] + H+ [cytosol] + Phosphate [cytosol] + Mannobiose (beta-1,4) [cytosol]
   Genes: WP_086664728.1 and WP_086668681.1 and WP_086668682.1 and WP_086668683.1

63. Mannotetraose transport via ABC transporter
   ATP [cytosol] + H2O [cytosol] + Mannotetraose [extracellular space] => ADP [cytosol] + H+ [cytosol] + Phosphate [cytosol] + Mannotetraose [cytosol]

64. Melibiose transport via ABC system (import)
   ATP [cytosol] + H2O [cytosol] + Melibiose [extracellular space] => ADP [cytosol] + H+ [cytosol] + Melibiose [cytosol] + Phosphate [cytosol]
   Genes: WP_086662504.1 and WP_086662596.1 and WP_086662705.1

65. L-methionine transport via ABC system
   ATP [cytosol] + H2O [cytosol] + L-Methionine [extracellular space] => ADP [cytosol] + H+ [cytosol] + L-Methionine [cytosol] + Phosphate [cytosol]
   Genes: WP_086664486.1 and WP_086664487.1 and WP_086664488.1

66. Magnesium transport in/out via permease (no H+)
   Magnesium [extracellular space] => Magnesium [cytosol]
   Genes: WP_086661716.1 or WP_086663135.1 or WP_086664513.1

67. Manganese transport in via proton symport
   H+ [extracellular space] + Mn2+ [extracellular space] => H+ [cytosol] + Mn2+ [cytosol]
   Genes: WP_086666768.1 or WP_086668154.1

68. Molybdate transport via ABC system, EC 3.6.3.29
   ATP [cytosol] + H2O [cytosol] + Molybdate [extracellular space] => ADP [cytosol] + H+ [cytosol] + Molybdate [cytosol] + Phosphate [cytosol]

69. Methanesulfonate transport via ABC system
   ATP [cytosol] + H2O [cytosol] + Methanesulfonate [extracellular space] => ADP [cytosol] + H+ [cytosol] + Methanesulfonate [cytosol] + Phosphate [cytosol]
   Genes: WP_086663269.1 and WP_086668913.1 and WP_086668920.1

70. Sodium proton antiporter (H:NA is 2)
   Sodium [cytosol] + 2 H+ [extracellular space] => 2 H+ [cytosol] + Sodium [extracellular space]
   Genes: WP_086663148.1 or WP_086668607.1

71. Nitrate transport in via proton symport
   H+ [extracellular space] + Nitrate [extracellular space] => H+ [cytosol] + Nitrate [cytosol]
   Genes: WP_086664786.1

72. O-antigen unit (O5) translocase
   H+ [periplasm] + Undecaprenyl diphosphate galactose-rhamnose-mannose-abequose-acetyl [cytosol] => H+ [cytosol] + Undecaprenyl diphosphate galactose-rhamnose-mannose-abequose-acetyl [periplasm]

73. O-antigen unit (O5) translocase
   Undecaprenyl diphosphate galactose-rhamnose-mannose-abequose-acetyl [periplasm] => Undecaprenyl diphosphate galactose-rhamnose-mannose-abequose-acetyl [extracellular space]

74. Pdima translocase
   Phthiocerol dimycocerosate A (Mtb) [cytosol] => Phthiocerol dimycocerosate A (Mtb) [extracellular space]

75. L phenylalanine reversible transport via proton symport
   H+ [extracellular space] + L-Phenylalanine [extracellular space] <=> H+ [cytosol] + L-Phenylalanine [cytosol]
   Genes: WP_086662466.1

76. Phosphate transport via ABC system, EC 3.6.3.27
   ATP [cytosol] + H2O [cytosol] + Phosphate [extracellular space] => ADP [cytosol] + H+ [cytosol] + 2 Phosphate [cytosol]
   Genes: WP_086665516.1

77. L-proline transport via ABC system
   ATP [cytosol] + H2O [cytosol] + L-Proline [extracellular space] => ADP [cytosol] + H+ [cytosol] + Phosphate [cytosol] + L-Proline [cytosol]
   Genes: (WP_086661621.1 and WP_086661622.1 and WP_086661623.1) or (WP_086660788.1 and WP_086660789.1 and WP_086660790.1 and WP_086660979.1)

78. D-ribose transport via ABC system, EC 3.6.3.17
   ATP [cytosol] + H2O [cytosol] + D-Ribose [extracellular space] => ADP [cytosol] + H+ [cytosol] + Phosphate [cytosol] + D-Ribose [cytosol]
   Genes: (WP_086663059.1 and WP_086663060.1 and WP_086663061.1) or (WP_086664754.1 and WP_086664755.1 and WP_086664756.1 and WP_086664793.1)

79. SKMt2
   H+ [extracellular space] + Shikimate [extracellular space] <=> H+ [cytosol] + Shikimate [cytosol]
   Genes: WP_086668530.1

80. Sulfur diffusion
   Sulfur [extracellular space] <=> Sulfur [cytosol]
   Genes: none (spontaneous)

81. Sulfoacetate transport via ABC system
   ATP [cytosol] + H2O [cytosol] + Sulfoacetate [extracellular space] => ADP [cytosol] + H+ [cytosol] + Phosphate [cytosol] + Sulfoacetate [cytosol]
   Genes: WP_086663269.1 and WP_086668913.1 and WP_086668920.1

82. Tartrate/succinate antiporter
   Succinate [cytosol] + L-tartrate [extracellular space] <=> L-tartrate [cytosol] + Succinate [extracellular space]
   Genes: WP_086666948.1

83. Taurine transport via ABC system, EC 3.6.3.36
   ATP [cytosol] + H2O [cytosol] + Taurine [extracellular space] => ADP [cytosol] + H+ [cytosol] + Phosphate [cytosol] + Taurine [cytosol]
   Genes: WP_086663269.1 and WP_086668913.1 and WP_086668920.1

84. L threonine reversible transport via proton symport
   H+ [extracellular space] + L-Threonine [extracellular space] <=> H+ [cytosol] + L-Threonine [cytosol]
   Genes: WP_086662710.1

85. Trehalose  transport via ABC system
   ATP [cytosol] + H2O [cytosol] + Trehalose [extracellular space] => ADP [cytosol] + H+ [cytosol] + Phosphate [cytosol] + Trehalose [cytosol]
   Genes: WP_086663059.1 and WP_086663060.1 and WP_086663061.1

86. L tyrosine reversible transport via proton symport
   H+ [extracellular space] + L-Tyrosine [extracellular space] <=> H+ [cytosol] + L-Tyrosine [cytosol]
   Genes: WP_086662466.1

87. Uracil transport in via proton symport
   H+ [extracellular space] + Uracil [extracellular space] => H+ [cytosol] + Uracil [cytosol]
   Genes: WP_086665774.1 or WP_086667794.1

88. Urate permease
   H+ [extracellular space] + Urate [extracellular space] <=> H+ [cytosol] + Urate [cytosol]
   Genes: WP_086666071.1

89. Xanthine transport in via proton symport
   H+ [extracellular space] + Xanthine [extracellular space] => H+ [cytosol] + Xanthine [cytosol]
   Genes: WP_086666071.1

90. Xylotriose ABC transport
   ATP [cytosol] + H2O [cytosol] + Xylotriose [extracellular space] => ADP [cytosol] + H+ [cytosol] + Phosphate [cytosol] + Xylotriose [cytosol]

91. D-xylose transport via ABC system
   ATP [cytosol] + H2O [cytosol] + D-Xylose [extracellular space] => ADP [cytosol] + H+ [cytosol] + Phosphate [cytosol] + D-Xylose [cytosol]
   Genes: (WP_086662548.1 and WP_086664100.1 and WP_086665546.1) or (WP_086663059.1 and WP_086663060.1 and WP_086663061.1) or (WP_086664801.1 and WP_086664820.1 and WP_086667454.1)

92. Oligo-xylan ABC transport
   ATP [cytosol] + H2O [cytosol] + Xylan (4 backbone units, 1 glcur side chain) [extracellular space] => ADP [cytosol] + H+ [cytosol] + Phosphate [cytosol] + Xylan (4 backbone units, 1 glcur side chain) [cytosol]

93. Xylobiose ABC transport
   ATP [cytosol] + H2O [cytosol] + Xylobiose [extracellular space] => ADP [cytosol] + H+ [cytosol] + Phosphate [cytosol] + Xylobiose [cytosol]

94. D-xylose transport in via proton symport
   H+ [extracellular space] + D-Xylose [extracellular space] => H+ [cytosol] + D-Xylose [cytosol]
   Genes: WP_086662055.1 or WP_086664808.1

95. Cadminum transport out via antiport
   Cadmium [cytosol] + H+ [extracellular space] + Potassium [extracellular space] => H+ [cytosol] + Potassium [cytosol] + Cadmium [extracellular space]
   Genes: WP_086668843.1

96. NAKtr
   Potassium [cytosol] + Sodium [extracellular space] => Sodium [cytosol] + Potassium [extracellular space]
   Genes: WP_086662319.1

97. Zinc transport out via antiport
   Zinc [cytosol] + H+ [extracellular space] + Potassium [extracellular space] => H+ [cytosol] + Potassium [cytosol] + Zinc [extracellular space]
   Genes: WP_086668843.1

98. Copper transport via ABC system, EC 3.6.3.4
   ATP [cytosol] + H2O [cytosol] + Cu2+ [extracellular space] => ADP [cytosol] + Cu2+ [cytosol] + H+ [cytosol] + Phosphate [cytosol]
   Genes: WP_086666017.1

99. Copper export via ATPase, EC 3.6.3.4
   ATP [cytosol] + Cu2+ [cytosol] + H2O [cytosol] => ADP [cytosol] + H+ [cytosol] + Phosphate [cytosol] + Cu2+ [extracellular space]
   Genes: WP_086661427.1 or WP_086665479.1 or WP_086666017.1 or WP_086666019.1